L-methionine biosynthesis via salvage pathway in Mycolicibacterium sediminis

Class: Amino-acid biosynthesis. Proteins placed by automatic annotation (unreviewed entries).

Sub-pathway: S-methyl-5-thio-alpha-D-ribose 1-phosphate from S-methyl-5'-thioadenosine (phosphorylase route)
Step 1 of 1: S-methyl-5'-thioadenosine phosphorylase (EC 2.4.2.28). Genes: mtnP (MSEDJ_20650, A0A7I7QNJ1)
  S-methyl-5'-thioadenosine + phosphate = 5-(methylsulfanyl)-alpha-D-ribose 1-phosphate + adenine [RHEA:11852]
